# Biosynthesis of various other secondary metabolites - Legionella pneumophila Corby
KEGG pathway lpc00997
Organism: Legionella pneumophila Corby (Prokaryotes > Bacteria > other Gammaproteobacteria > Legionella)
Projected from a reference pathway through KEGG orthologs, so not all of it need apply to this organism.
Class: Metabolism > Biosynthesis of other secondary metabolites

[Paerucumarin biosynthesis, tyrosine => paerucumarin (module M01068, partly present)]
1. L-Tyrosine => (2S)-3-(4-Hydroxyphenyl)-2-isocyanopropanoate. L-Tyrosine + D-Ribulose 5-phosphate <=> (2S)-3-(4-Hydroxyphenyl)-2-isocyanopropanoate + Hydroxyacetone + Formaldehyde + Orthophosphate + H2O (R12150, EC 4.1.99.24). Catalysed by L-tyrosine isonitrile synthase: pvcA (LPC_0256).
2. (2S)-3-(4-Hydroxyphenyl)-2-isocyanopropanoate => (2E)-3-(4-Hydroxyphenyl)-2-isocyanoprop-2-enoate. (2S)-3-(4-Hydroxyphenyl)-2-isocyanopropanoate + 2-Oxoglutarate + Oxygen <=> (2E)-3-(4-Hydroxyphenyl)-2-isocyanoprop-2-enoate + Succinate + CO2 + H2O (R12081, EC 1.14.20.9). Catalysed by L-tyrosine isonitrile desaturase/decarboxylase: pvcB (LPC_0257).
3. (2E)-3-(4-Hydroxyphenyl)-2-isocyanoprop-2-enoate => Paerucumarin. Reaction R12884. No gene is listed for this step.
